# Sphingolipid metabolism - Paraprevotella clara
KEGG pathway pclr00600
Organism: Paraprevotella clara (Prokaryotes > Bacteria > Bacteroidota > Paraprevotella)
Derived from the reference map by orthology, which does not show that the pathway is active here.
Class: Metabolism > Lipid metabolism

## Reactions
  Palmitoyl-CoA => 3-Dehydrosphinganine. Palmitoyl-CoA + L-Serine <=> 3-Dehydrosphinganine + CoA + CO2 (R01281, EC 2.3.1.50). Catalysed by serine palmitoyltransferase: PC1C4_22750.
  3-Dehydrosphinganine => Oxidized ceramide. 3-Dehydrosphinganine + Acyl-CoA <=> Oxidized ceramide + CoA (R13552, EC 2.3.1.-). Catalysed by bacterial ceramide synthase: PC1C4_08800.
  Oxidized ceramide <=> Dihydroceramide (R13564, EC 1.-.-.-). Catalysed by ceramide reductase: PC1C4_05430.
  Digalactosylceramide => Galactosylceramide. Digalactosylceramide + H2O <=> Galactosylceramide + D-Galactose (R04019, EC 3.2.1.22). Catalysed by alpha-galactosidase: PC1C4_04550, PC1C4_04560.
  Lactosylceramide => Glucosylceramide. Lactosylceramide + H2O <=> Glucosylceramide + D-Galactose (R03355, EC 3.2.1.23). Catalysed by beta-galactosidase: PC1C4_02980, PC1C4_15760, PC1C4_21920, PC1C4_29670.
  alpha-D-Galactosyl-(1->4)-beta-D-galactosyl-(1->4)-beta-D-glucosyl-(1<->1)-ceramide => Lactosylceramide. alpha-D-Galactosyl-(1->4)-beta-D-galactosyl-(1->4)-beta-D-glucosyl-(1<->1)-ceramide + H2O <=> D-Galactose + Lactosylceramide (R03618, EC 3.2.1.22). Catalysed by alpha-galactosidase: PC1C4_04550, PC1C4_04560.

## Compounds on the reference map, across all species
L-Serine; Palmitoyl-CoA; N-Acylsphingosine; Sphingosine; Ethanolamine phosphate; Sphingomyelin; Sphinganine; Sphinganine 1-phosphate; Glucosylceramide; Lactosylceramide; Psychosine; Galactosylceramide; 3-Dehydrosphinganine; Ceramide 1-phosphate; D-Glucosylsphingosine; Globoside; Lactosylceramide sulfate; Sphingosyl-phosphocholine; GM3; alpha-D-Galactosyl-(1->4)-beta-D-galactosyl-(1->4)-beta-D-glucosyl-(1<->1)-ceramide; N-Acetyl-D-galactosaminyl-(N-acetylneuraminyl)-D-galactosyl-D-glucosylceramide; D-Galactosyl-N-acetyl-D-galactosaminyl-(N-acetylneuraminyl)-D-galactosyl-D-glucosylceramide; Ceramide 2-aminoethylphosphonate; Ceramide phosphoethanolamine; Sphingosine 1-phosphate; Sulfatide; Digalactosylceramide; Digalactosylceramide sulfate; GM4; GA2; GA1; Dihydroceramide; Phytosphingosine; Phytoceramide; Gangliotriaosylceramide-II3 sulfate

## Related pathways
  Glycine, serine and threonine metabolism
